A KEGG organism pathway
Organism: Spirosoma rhododendri (Prokaryotes > Bacteria > Bacteroidota > Spirosoma)
Derived from the reference map by orthology, which does not show that the pathway is active here.

[Genes]
  HH216_24760: glycoside hydrolase family 2 protein [K01190; EC 3.2.1.23]
  HH216_09915: family 20 glycosylhydrolase [K12373; EC 3.2.1.52]
  HH216_16475: family 20 glycosylhydrolase [K12373; EC 3.2.1.52]
  HH216_18385: family 20 glycosylhydrolase [K12373; EC 3.2.1.52]
  HH216_19735: family 20 glycosylhydrolase [K12373; EC 3.2.1.52]
  HH216_00625: alpha-L-fucosidase [K01206; EC 3.2.1.51]
  HH216_02000: alpha-L-fucosidase [K01206; EC 3.2.1.51]
  HH216_13515: alpha-L-fucosidase [K01206; EC 3.2.1.51]
  HH216_16470: alpha-L-fucosidase [K01206; EC 3.2.1.51]
  HH216_18370: alpha-L-fucosidase [K01206; EC 3.2.1.51]
  HH216_21515: alpha-L-fucosidase [K01206; EC 3.2.1.51]
  HH216_22995: alpha-L-fucosidase [K01206; EC 3.2.1.51]
  HH216_06695: N(4)-(beta-N-acetylglucosaminyl)-L-asparaginase [K01444; EC 3.5.1.26]

This pathway is Other glycan degradation - Spirosoma rhododendri.
KEGG pathway srho00511
Class: Metabolism > Glycan biosynthesis and metabolism
